# Ascorbate and aldarate metabolism - Hylobates moloch (silvery gibbon)
KEGG pathway hmh00053
Organism: Hylobates moloch (silvery gibbon) (Eukaryotes > Animals > Mammals > Primates)
Genes are placed on KEGG's reference pathway by orthology. The organism may not use every step.
Class: Metabolism > Carbohydrate metabolism

## Ascorbate biosynthesis, animals, glucose-1P => ascorbate (module M00129, partly present)
1) D-Glucose 1-phosphate => UDP-glucose. UTP + D-Glucose 1-phosphate <=> Diphosphate + UDP-glucose (R00289, EC 2.7.7.9). Catalysed by UTP--glucose-1-phosphate uridylyltransferase: UGP2 (116483837).
2) UDP-glucose => UDP-glucuronate. UDP-glucose + H2O + 2 NAD+ <=> UDP-glucuronate + 2 NADH + 2 H+ (R00286, EC 1.1.1.22). Catalysed by UDPglucose 6-dehydrogenase: UGDH (116456589).
3) UDP-glucuronate <=> beta-D-Glucuronoside. UDP-glucuronate + ROH <=> UDP + beta-D-Glucuronoside (R01383, EC 2.4.1.17). Catalysed by glucuronosyltransferase: 116467239, 116467263, 116467267, 116471979, 116475200, 116475212, 116476531, 116476539, 116810041, 116810044, 116810046, 116810047.
4) beta-D-Glucuronoside => D-Glucuronate. H2O + beta-D-Glucuronoside <=> D-Glucuronate + Alcohol (R01478, EC 3.2.1.31). Catalysed by klotho: KL (116466378).
5) D-Glucuronate <=> L-Gulonate. L-Gulonate + NADP+ <=> D-Glucuronate + NADPH + H+ (R01481, EC 1.1.1.2). Catalysed by alcohol dehydrogenase (NADP+): AKR1A1 (116473092).
6) L-Gulonate <=> L-Gulono-1,4-lactone. L-Gulono-1,4-lactone + H2O <=> L-Gulonate (R02933, EC 3.1.1.17). Catalysed by gluconolactonase: RGN (116811056).
7) L-Gulono-1,4-lactone => Ascorbate. Reaction R03184 then R00647 or R10053. No gene is listed for this step.

## Further reactions
  myo-Inositol => D-Glucuronate. myo-Inositol + Oxygen <=> D-Glucuronate + H2O (R01184, EC 1.13.99.1). Catalysed by inositol oxygenase: MIOX (116459004).
  UDP-glucuronate => D-Glucuronate. UDP-glucuronate + H2O <=> UDP + D-Glucuronate (R08615, EC 2.4.1.17). Catalysed by glucuronosyltransferase: 116467239, 116467263, 116467267, 116471979, 116475200, 116475212, 116476531, 116476539, 116810041, 116810044, 116810046, 116810047.
  D-Glucuronolactone <=> D-Glucarate. D-Glucuronolactone + NAD+ + 2 H2O <=> D-Glucarate + NADH + H+ (R02957, EC 1.2.1.3). Catalysed by aldehyde dehydrogenase (NAD+): ALDH1B1 (116475108), ALDH2 (116477912), ALDH3A2 (116483121); aldehyde dehydrogenase family 9 member A1: ALDH9A1 (116473299); aldehyde dehydrogenase family 7 member A1: ALDH7A1 (116470879).
  2,5-Dioxopentanoate <=> 2-Oxoglutarate. 2,5-Dioxopentanoate + NADP+ + H2O <=> 2-Oxoglutarate + NADPH + H+ (R00264, EC 1.2.1.3). Catalysed by aldehyde dehydrogenase (NAD+): ALDH1B1, ALDH2, ALDH3A2.

## Compounds on the reference map, across all species
Pyruvate; 2-Oxoglutarate; UDP-glucose; Ascorbate; GDP-mannose; myo-Inositol; UDP-glucuronate; D-Glucuronate; D-Arabinose; D-Xylulose 5-phosphate; L-Arabinose; D-Galacturonate; 2,5-Dioxopentanoate; L-Arabinonate; D-Tagaturonate; UDP-D-galacturonate; 3-Dehydro-L-gulonate; D-Arabinono-1,4-lactone; 5-Dehydro-4-deoxy-D-glucarate; 2-Dehydro-3-deoxy-L-arabinonate; L-Gulonate; D-Glucarate; D-Arabinonate; D-Galactarate; L-Gulono-1,4-lactone; Monodehydroascorbate; L-Ribulose 5-phosphate; L-Arabinono-1,4-lactone; L-Galactono-1,4-lactone; 2-Hydroxy-3-oxopropanoate; Threonate; L-Galactose; GDP-L-galactose; D-Glucuronolactone; beta-D-Glucuronoside; 3-Dehydro-L-threonate; L-xylo-Hexulonolactone; L-Xylulose 5-phosphate; 2-Dehydro-3-deoxy-D-xylonate; 2-Dehydro-3-deoxy-D-glucarate; 1-Phospho-alpha-D-galacturonate; (4R,5S)-4,5,6-Trihydroxy-2,3-dioxohexanoate; D-Glucuronate 1-phosphate; L-Xylonate; L-Lyxonate; Dehydroascorbate; Dehydro-D-arabinono-1,4-lactone; 3-Dehydro-L-gulonate 6-phosphate; L-Gulose; L-Gulose 1-phosphate; GDP-L-gulose; beta-L-Galactose 1-phosphate; L-Galactonate; L-Ascorbate 6-phosphate; D-Galactaro-1,5-lactone; D-Galactaro-1,4-lactone; L-Galactono-1,5-lactone

## Related pathways
  Citrate cycle (TCA cycle); Pentose and glucuronate interconversions; Fructose and mannose metabolism; Amino sugar and nucleotide sugar metabolism; Glyoxylate and dicarboxylate metabolism
